# Chromatin organisation > post-translational histone modification > histone lysine methylation > JmjC group histone demethylase activities > histone demethylase (KDM5)

Organism: Helianthus annuus
Source: MapMan bin assignment (PLAZA 5.0)

Genes assigned to this bin (1):
- HanXRQChr17g0533711

Identifier: 12.3.3.8.2
Parent bin: Chromatin organisation > post-translational histone modification > histone lysine methylation > JmjC group histone demethylase activities
